Organism: Canis lupus familiaris. Proteins placed by automatic annotation (unreviewed entries).

Member: tRNA 4-demethylwyosine synthase (AdoMet-dependent) (EC 4.1.3.44). Genes: LOC479708 (A0A8I3MFS2)
  N(1)-methylguanosine(37) in tRNA(Phe) + pyruvate + S-adenosyl-L-methionine = 4-demethylwyosine(37) in tRNA(Phe) + 5'-deoxyadenosine + L-methionine + CO2 + H2O [RHEA:36347]
Member: tRNA(Phe) 7-[(3-amino-3-carboxypropyl)-4-demethylwyosine(37)-N(4)]-methyltransferase (EC 2.1.1.282). Genes: TYW3 (A0A8I3MQK8)
  4-demethyl-7-[(3S)-3-amino-3-carboxypropyl]wyosine(37) in tRNA(Phe) + S-adenosyl-L-methionine = 7-[(3S)-3-amino-3-carboxypropyl]wyosine(37) in tRNA(Phe) + S-adenosyl-L-homocysteine + H(+) [RHEA:36635]

Pathway: wybutosine-tRNA(Phe) biosynthesis (trna modification) in Canis lupus familiaris.
